Pathway: Glycosphingolipid biosynthesis - globo and isoglobo series - Cariama cristata (Red-legged seriema)
KEGG pathway ccri00603
Organism: Cariama cristata (Red-legged seriema) (Eukaryotes > Animals > Birds > Cariamiformes)
The steps and any description are KEGG's general ones. This genome's genes are matched to them by orthology.
Class: Metabolism > Glycan biosynthesis and metabolism

[Glycosphingolipid biosynthesis, globo-series, LacCer => Gb4Cer (module M00068, complete in this genome)]
1. Lactosylceramide => Globotriaosylceramide. UDP-D-galactose + Lactosylceramide <=> UDP + Globotriaosylceramide (R05960, EC 2.4.1.228). Catalysed by lactosylceramide 4-alpha-galactosyltransferase: 104165853, 104165854.
2. Globotriaosylceramide => Globoside. UDP-N-acetyl-D-galactosamine + Globotriaosylceramide <=> UDP + Globoside (R05962, EC 2.4.1.79). Catalysed by galactosylgalactosylglucosylceramide beta-D-acetylgalactosaminyltransferase: B3GALNT1 (104160078).

[Further reactions]
  iGb3-Cer => iGb4-Cer. UDP-N-acetyl-D-galactosamine + iGb3-Cer <=> UDP + iGb4-Cer (R11321, EC 2.4.1.79). Catalysed by galactosylgalactosylglucosylceramide beta-D-acetylgalactosaminyltransferase: B3GALNT1.
  iGb4-Cer => (Gal)2 (GalNAc)2 (Glc)1 (Cer)1. UDP-N-acetyl-D-galactosamine + iGb4-Cer <=> UDP + G02977 (R11322, EC 2.4.1.88). Catalysed by globoside alpha-N-acetylgalactosaminyltransferase: GBGT1 (104156086).
  Globotriaosylceramide => Lactosylceramide. H2O + Globotriaosylceramide <=> D-Galactose + Lactosylceramide (R05961, EC 3.2.1.22). Catalysed by alpha-galactosidase: GLA (104160223).
  Globoside => Globotriaosylceramide. H2O + Globoside <=> N-Acetyl-D-galactosamine + Globotriaosylceramide (R05963, EC 3.2.1.52). Catalysed by hexosaminidase: HEXA (104167081), HEXB (104163943).
  Globoside => Galactosylgloboside. UDP-D-galactose + Globoside <=> UDP + Galactosylgloboside (R05964, EC 2.4.1.-). Catalysed by beta-1,3-galactosyltransferase 5: B3GALT5 (104159369).
  (Gal)4 (GalNAc)1 (Glc)1 (GlcNAc)1 (Cer)1 => (Gal)4 (GalNAc)1 (Glc)1 (GlcNAc)1 (LFuc)1 (Cer)1. GDP-L-fucose + G00103 <=> GDP + G00104 (R05904, EC 2.4.1.152). Catalysed by 4-galactosyl-N-acetylglucosaminide 3-alpha-L-fucosyltransferase: FUT9 (104157920).
  Galactosylgloboside => Monosialylgalactosylgloboside. CMP-N-acetylneuraminate + Galactosylgloboside <=> CMP + Monosialylgalactosylgloboside (R05967, EC 2.4.3.2). Catalysed by beta-galactoside alpha-2,3-sialyltransferase (sialyltransferase 4A): ST3GAL1 (104167538).
  Monosialylgalactosylgloboside => V3(NeuAc)2-Gb5Cer. Monosialylgalactosylgloboside + CMP-N-acetylneuraminate <=> V3(NeuAc)2-Gb5Cer + CMP (R13175, EC 2.4.3.8). Catalysed by alpha-N-acetylneuraminate alpha-2,8-sialyltransferase (sialyltransferase 8A): ST8SIA1 (104168338).
  Globoside => Forssman antigen. UDP-N-acetyl-D-galactosamine + Globoside <=> UDP + Forssman antigen (R05965, EC 2.4.1.88). Catalysed by globoside alpha-N-acetylgalactosaminyltransferase: GBGT1.
  Forssman antigen => Globoside. H2O + Forssman antigen <=> N-Acetyl-D-galactosamine + Globoside (R05966, EC 3.2.1.49). Catalysed by alpha-N-acetylgalactosaminidase: NAGA (104162967).
  Globoside => IV4-alpha-Gal-Gb4Cer. UDP-D-galactose + Globoside <=> UDP + IV4-alpha-Gal-Gb4Cer (R11376, EC 2.4.1.228). Catalysed by lactosylceramide 4-alpha-galactosyltransferase: 104165853, 104165854.
  IV4-alpha-Gal-Gb4Cer => NORint. UDP-N-acetyl-D-galactosamine + IV4-alpha-Gal-Gb4Cer <=> UDP + NORint (R11379, EC 2.4.1.79). Catalysed by galactosylgalactosylglucosylceramide beta-D-acetylgalactosaminyltransferase: B3GALNT1.
  NORint => NOR2 antigen. UDP-D-galactose + NORint <=> UDP + NOR2 antigen (R11377, EC 2.4.1.228). Catalysed by lactosylceramide 4-alpha-galactosyltransferase: 104165853, 104165854.

[Modules complete in this genome]
  Glycosphingolipid biosynthesis, globo-series, LacCer => Gb4Cer (M00068)
